One subsystem of EMBL GEMs Dyella japonica UNC79MFTsu3 2, a genome-scale metabolic model of Dyella japonica UNC79MFTsu3 2: 22 reactions and 24 genes.
The model file names no subsystems; reactions are grouped by the subsystem or pathway that their identifiers have in BiGG, VMH, KEGG or MetaCyc, so a group may be only a fragment of its pathway.

reaction | equation | compartment | EC | gene rule | PMID
Adenylosuccinate synthase | L-Aspartate + GTP + IMP -> N6-(1,2-Dicarboxyethyl)-AMP + GDP + 2 H+ + Phosphate | cytosol | 6.3.4.4 | WP_026633091.1 | -
Adenylsuccinate lyase | N6-(1,2-Dicarboxyethyl)-AMP <-> AMP + Fumarate | cytosol | 4.3.2.2 | WP_026634392.1 | -
Adenylosuccinate lyase | (S)-2-[5-Amino-1-(5-phospho-D-ribosyl)imidazole-4-carboxamido]succinate <-> 5-Amino-1-(5-Phospho-D-ribosyl)imidazole-4-carboxamide + Fumarate | cytosol | 4.3.2.2 | WP_026634392.1 | -
Phosphoribosylaminoimidazolecarboxamide formyltransferase | 10-Formyltetrahydrofolate + 5-Amino-1-(5-Phospho-D-ribosyl)imidazole-4-carboxamide <-> 5-Formamido-1-(5-phospho-D-ribosyl)imidazole-4-carboxamide + 5,6,7,8-Tetrahydrofolate | cytosol | 2.1.2.3 | WP_026634943.1 | -
IMP cyclohydrolase | H2O + IMP <-> 5-Formamido-1-(5-phospho-D-ribosyl)imidazole-4-carboxamide | cytosol | 3.5.4.10 | WP_026634943.1 | -
Phosphoribosylglycinamide formyltransferase | 10-Formyltetrahydrofolate + N1-(5-Phospho-D-ribosyl)glycinamide <-> N2-Formyl-N1-(5-phospho-D-ribosyl)glycinamide + H+ + 5,6,7,8-Tetrahydrofolate | cytosol | 2.1.2.2 | WP_026635661.1 or WP_026636807.1 | -
Phosphoribosylformylglycinamidine synthase | ATP + N2-Formyl-N1-(5-phospho-D-ribosyl)glycinamide + L-Glutamine + H2O -> ADP + 2-(Formamido)-N1-(5-phospho-D-ribosyl)acetamidine + L-Glutamate + H+ + Phosphate | cytosol | 6.3.5.3 | WP_026635644.1 | -
Phosphoribosylaminoimidazole synthase | ATP + 2-(Formamido)-N1-(5-phospho-D-ribosyl)acetamidine -> ADP + 5-amino-1-(5-phospho-D-ribosyl)imidazole + 2 H+ + Phosphate | cytosol | 6.3.3.1 | WP_026636806.1 | -
Aspartate carbamoyltransferase | L-Aspartate + Carbamoyl phosphate -> N-Carbamoyl-L-aspartate + H+ + Phosphate | cytosol | 2.1.3.2 | WP_026633547.1 | -
Dihydroorotase | (S)-Dihydroorotate + H2O <-> N-Carbamoyl-L-aspartate + H+ | cytosol | 3.5.2.3 | WP_026633097.1 or WP_026635266.1 or WP_035322884.1 | -
CTP synthase (glutamine) | ATP + L-Glutamine + H2O + UTP -> ADP + CTP + L-Glutamate + 2 H+ + Phosphate | cytosol | 6.3.4.2 | WP_026634532.1 | -
Dihydoorotic acid dehydrogenase (quinone8) | (S)-Dihydroorotate + Ubiquinone-8 -> Orotate + Ubiquinol-8 | cytosol | - | WP_026633280.1 | -
Orotate phosphoribosyltransferase | Orotidine 5'-phosphate + Diphosphate <-> Orotate + 5-Phospho-alpha-D-ribose 1-diphosphate | cytosol | 2.4.2.10 | WP_026634595.1 | -
Glutamine phosphoribosyldiphosphate amidotransferase | L-Glutamine + H2O + 5-Phospho-alpha-D-ribose 1-diphosphate -> L-Glutamate + Diphosphate + 5-Phospho-beta-D-ribosylamine | cytosol | 2.4.2.14 | WP_026634558.1 | -
Phosphoribosylglycinamide synthase | ATP + Glycine + 5-Phospho-beta-D-ribosylamine <-> ADP + N1-(5-Phospho-D-ribosyl)glycinamide + H+ + Phosphate | cytosol | 6.3.4.13 | WP_026635328.1 | -
Dihydroorotic acid (menaquinone-8) | (S)-Dihydroorotate + Menaquinone 8 -> Menaquinol 8 + Orotate | cytosol | - | WP_026633280.1 | -
Dihydoorotic acid dehydrogenase  irreversible | (S)-Dihydroorotate + O2 -> Hydrogen peroxide + Orotate | cytosol | 1.3.99.11 | WP_026633280.1 | -
IMP dehydrogenase | H2O + IMP + NAD+ -> H+ + NADH + Xanthosine 5'-phosphate | cytosol | 1.1.1.205 | WP_026634316.1 or WP_026635581.1 or WP_051548424.1 | -
GMP synthase | ATP + Ammonium + Xanthosine 5'-phosphate -> AMP + GMP + 2 H+ + Diphosphate | cytosol | 6.3.5.2 | WP_026634627.1 | -
GMP synthase | ATP + L-Glutamine + H2O + Xanthosine 5'-phosphate -> AMP + L-Glutamate + GMP + 2 H+ + Diphosphate | cytosol | 6.3.5.2 | WP_026633323.1 or WP_026634315.1 or WP_026634627.1 | -
Orotidine-5'-phosphate decarboxylase | H+ + Orotidine 5'-phosphate -> CO2 + UMP | cytosol | 4.1.1.23 | WP_026633611.1 | -
Phosphoribosylaminoimidazolesuccinocarboxamide synthase | 5-amino-1-(5-phospho-D-ribosyl)imidazole-4-carboxylate + L-Aspartate + ATP -> (S)-2-[5-Amino-1-(5-phospho-D-ribosyl)imidazole-4-carboxamido]succinate + ADP + H+ + Phosphate | cytosol | 6.3.2.6 | WP_026633876.1 | -

Genes: WP_026634392.1, WP_026633091.1, WP_026634943.1, WP_026633547.1, WP_026634532.1, WP_026633280.1, WP_026633097.1, WP_026635266.1, WP_035322884.1, WP_026635661.1, WP_026636807.1, WP_026634558.1, WP_026634627.1, WP_026633323.1, WP_026634315.1, WP_026634316.1, WP_026635581.1, WP_051548424.1, WP_026633611.1, WP_026634595.1, WP_026635328.1, WP_026636806.1, WP_026633876.1, WP_026635644.1

Subsystem: Purine and Pyrimidine Biosynthesis